# PRTG
Organism: Equus caballus

Ligands in cell-cell communication lists:
- DNAJB11: listed by ConnectomeDB2025; inferred from the human pair; PMID 20335479
- WFIKKN2: listed by ConnectomeDB2025; inferred from the human pair; PMID 32822567, 37398498